Pathway: Lysosome - Sphingomonas hengshuiensis
KEGG pathway sphi04142
Organism: Sphingomonas hengshuiensis (Prokaryotes > Bacteria > Alphaproteobacteria > Sphingomonas)
Derived from the reference map by orthology, which does not show that the pathway is active here.
Class: Cellular Processes > Transport and catabolism

Lysosomes are membrane-delimited organelles in animal cells serving as the cell's main digestive compartment to which all sorts of macromolecules are delivered for degradation. They contain more than 40 hydrolases in an acidic environment (pH of about 5). After synthesis in the ER, lysosomal enzymes are decorated with mannose-6-phosphate residues, which are recognized by mannose-6-phosphate receptors in the trans-Golgi network. They are packaged into clathrin-coated vesicles and are transported to late endosomes. Substances for digestion are acquired by the lysosomes via a series of processes including endocytosis, phagocytosis, and autophagy.

Genes
  TS85_11925: hypothetical protein [K24915]
  TS85_01510: alpha-L-fucosidase [K01206; EC 3.2.1.51]
  TS85_10240: alpha-L-fucosidase [K01206; EC 3.2.1.51]
  TS85_14575: alpha-L-fucosidase [K01206; EC 3.2.1.51]
  TS85_22810: alpha-L-fucosidase [K01206; EC 3.2.1.51]
  TS85_03725: hyaluronidase [K01197; EC 3.2.1.35]
